β-caryophyllene biosynthesis

Organism: Miscanthus sinensis
Source: MsinensisCyc enzyme list, placed on PMN pathways by enzyme name (computationally predicted pathway/genome database)

Reactions in order:
1. (2E,6E)-farnesyl diphosphate => (-)-β-elemene + diphosphate (EC 4.2.3; RXN-8432)
   enzyme: beta-elemene synthase, encoded by Misin08G142600, MisinT436700, Misin02G346900
2. (2E,6E)-farnesyl diphosphate => α-humulene + diphosphate (EC 4.2.3.104; RXN-8415)
   enzyme: alpha-humulene synthase, encoded by Misin08G142600, MisinT307600, Misin02G153200, MisinT436700, Misin12G017700, Misin01G344700, Misin02G346900, Misin10G102200, Misin01G352700, MisinT566600, Misin09G070400
3. (2E,6E)-farnesyl diphosphate => (-)-β-caryophyllene + diphosphate (EC 4.2.3.57; RXN-8414)
   enzyme: caryophyllene synthase, encoded by Misin07G124000, MisinT205000, MisinT205200, MisinT156400, MisinT156600, MisinT122000, Misin13G045500, MisinT288800, Misin18G065400
   enzyme: alpha-humulene synthase, encoded by Misin08G142600, MisinT307600, Misin02G153200, MisinT436700, Misin12G017700, Misin01G344700, Misin02G346900, Misin10G102200, Misin01G352700, MisinT566600, Misin09G070400
   follows step 1

Genes (20): Misin08G142600, MisinT436700, Misin02G346900, MisinT307600, Misin02G153200, Misin12G017700, Misin01G344700, Misin10G102200, Misin01G352700, MisinT566600, Misin09G070400, Misin07G124000, MisinT205000, MisinT205200, MisinT156400, MisinT156600, MisinT122000, Misin13G045500, MisinT288800, Misin18G065400

Identifier: PWY-6275
Pathway class: Sesquiterpenoid Biosynthesis
Linked pathways: (2E,6E)-farnesyl diphosphate -> trans, trans-farnesyl diphosphate biosynthesis
Evidence in the reference record: experimental
References: PMID 18574142

Summary (from the reference record of this pathway):
beta-caryophyllene is bicyclic sesquiterpenoid found in the essential oils of Cannabis sativa, Clove and rosemary. The beta-caryophyllene is the first dietary cannabinoid approved by FDA. It selectively binds to the cannabinoid receptor type 1 (CB1) and (CB2). It is used in the treatment regimens of inflamation, pain, osteoporosis and atheroscelerosis [PMID 18574142]. (E)-BCP is identified as a functional nonpsychoactive CB2 receptor ligand in foodstuff and as a macrocyclic antiinflammatory cannabinoid in Cannabis [PMID 18574142]. As a component of clove oil extracted from syzigium, used in herbal medicine to treat pain, it is shown to posses aneasthetic activity [PMID 11482764]. Since it is extensively used as a fragrance chemical in food and cosmetics, its allergen potential was evaluated and shown that it rapidly oxidizes upon exposure to air and the caryophyllene oxide can be a mild skin allergen [PMID 16226832]. The enzyme that catalyzes the cyclization of FPP to form beta-caryophyllene has been characterized from a number of plant species included maize where it has been shown that this trait was lost and regained during cycles of domestication [PMID 18296628].
